Protoporphyrin-IX biosynthesis in Methyloceanibacter superfactus

Class: Porphyrin-containing compound metabolism. Proteins placed by automatic annotation (unreviewed entries).

Sub-pathway: 5-aminolevulinate from glycine
Step 1 of 1: 5-aminolevulinate synthase (EC 2.3.1.37). Genes: AUC69_09680 (A0A1E3VXD0)
  succinyl-CoA + glycine + H(+) = 5-aminolevulinate + CO2 + CoA [RHEA:12921]

Sub-pathway: coproporphyrinogen-III from 5-aminolevulinate
Step 1 of 4: porphobilinogen synthase (EC 4.2.1.24). Genes: AUC69_03640 (A0A1E3VL67)
  2 5-aminolevulinate = porphobilinogen + 2 H2O + H(+) [RHEA:24064]
Step 2 of 4: hydroxymethylbilane synthase (EC 2.5.1.61). Genes: hemC (AUC69_00465, A0A1E3W862)
  4 porphobilinogen + H2O = hydroxymethylbilane + 4 NH4(+) [RHEA:13185]
Step 3 of 4: uroporphyrinogen-III synthase (EC 4.2.1.75). Genes: AUC69_00460 (A0A1E3W873)
  hydroxymethylbilane = uroporphyrinogen III + H2O [RHEA:18965]
Step 4 of 4: uroporphyrinogen decarboxylase (EC 4.1.1.37). Genes: hemE (AUC69_11925, A0A1E3VV83)
  uroporphyrinogen III + 4 H(+) = coproporphyrinogen III + 4 CO2 [RHEA:19865]

Sub-pathway: protoporphyrinogen-IX from coproporphyrinogen-III (O2 route)
Step 1 of 1: coproporphyrinogen oxidase (EC 1.3.3.3). Genes: hemF (AUC69_06820, A0A1E3W6N2)
  coproporphyrinogen III + O2 + 2 H(+) = protoporphyrinogen IX + 2 CO2 + 2 H2O [RHEA:18257]

Sub-pathway: protoporphyrin-IX from protoporphyrinogen-IX
Step 1 of 1. Genes: AUC69_11920 (A0A1E3VUX7)
  protoporphyrinogen IX + 3 A = protoporphyrin IX + 3 AH2 [RHEA:62000]
